Drug metabolism in Streptococcus thoraltensis DSM 12221
Subsystem of AGORA2 Streptococcus thoraltensis DSM 12221, a genome-scale metabolic model of Streptococcus thoraltensis DSM 12221, version 2.01. It holds 175 reactions and 4 genes.

reaction | equation | compartment | EC | gene rule | PMID
1-hydroxy S-ibuprofen beta-glucuronidase | 1-hydroxy S-ibuprofen-glucuronide + Water => 1-hydroxy S-ibuprofen + D-glucuronate + proton | cytosol | - | 1123318.3.672_56.peg | -
1-OH-midazolam-glucuronide beta-glucuronidase | 1-OH-midazolam-glucuronide + Water => 1-OH-midazolam + D-glucuronate | cytosol | - | 1123318.3.672_56.peg | -
2-hydroxy-atorvastatin-acyl-glucuronide beta-glucuronidase | 2-hydroxy-atorvastatin-acyl-glucuronide + Water => 2-hydroxy-atorvastatin-acid / ortho-hydroxy-atorvastatin acid + D-glucuronate + proton | cytosol | - | 1123318.3.672_56.peg | -
2-hydroxy-atorvastatin-lactone-glucuronide beta-glucuronidase | 2-hydroxy-atorvastatin-lactone-glucuronide + Water => 2-hydroxy-atorvastatin-lactone / ortho-hydroxy-atorvastatin lactone + D-glucuronate | cytosol | - | 1123318.3.672_56.peg | -
2-hydroxy-S-ibuprofen beta-glucuronidase | 2-hydroxy S-ibuprofen-glucuronide + Water => 2-hydroxy-S-ibuprofen + D-glucuronate + proton | cytosol | - | 1123318.3.672_56.peg | -
2-Hydroxy Carbamazepine Glucuronide beta-glucuronidase | 2-Hydroxy Carbamazepine Glucuronide + Water => 2-Hydroxycarbamazepine + D-glucuronate | cytosol | - | 1123318.3.672_56.peg | -
2-Hydroxymetronidazole Glucuronide beta-glucuronidase | 2-Hydroxymetronidazole Glucuronide + Water => 2-Hydroxymetronidazole + D-glucuronate | cytosol | - | 1123318.3.672_56.peg | -
3-hydroxy S-ibuprofen beta-glucuronidase | 3-hydroxy S-ibuprofen-glucuronide + Water => 3-hydroxy S-ibuprofen + D-glucuronate + proton | cytosol | - | 1123318.3.672_56.peg | -
3-Hydroxy Carbamazepine Glucuronide beta-glucuronidase | 3-Hydroxy Carbamazepine Glucuronide + Water => 3-Hydroxycarbamazepine + D-glucuronate | cytosol | - | 1123318.3.672_56.peg | -
3-Hydroxydesloratadine Glucuronide beta-glucuronidase | 3-Hydroxydesloratadine Glucuronide + Water => 3-Hydroxydesloratadine + D-glucuronate | cytosol | - | 1123318.3.672_56.peg | -
3-Hydroxy N-Desethylamiodarone Glucuronide (3-Hydroxy_MDEA_Glc) (M15) beta-glucuronidase | 3-Hydroxy N-Desethylamiodarone Glucuronide (3-Hydroxy_MDEA_Glc) (M15) + Water => 3-Hydroxy N-Desethylamiodarone (3-Hydroxy_MDEA) (M8) + D-glucuronate | cytosol | - | 1123318.3.672_56.peg | -
3-Hydroxymorphinan O-Glucuronide beta-glucuronidase | 3-Hydroxymorphinan O-Glucuronide + Water => 3-Hydroxymorphinan + D-glucuronate | cytosol | - | 1123318.3.672_56.peg | -
4-Dehydroxytempol 1-O-Glucuronide beta-glucuronidase | 4-Dehydroxytempol 1-O-Glucuronide + Water => 4-Dehydroxytempol + D-glucuronate + proton | cytosol | - | 1123318.3.672_56.peg | -
4-OH-midazolam-glucuronide beta-glucuronidase | 4-OH-midazolam-glucuronide + Water => 4-OH-midazolam + D-glucuronate | cytosol | - | 1123318.3.672_56.peg | -
4-Hydroxydiclofenac Glucuronide beta-glucuronidase | 4-Hydroxydiclofenac Glucuronide + Water => 4-Hydroxydiclofenac + D-glucuronate + proton | cytosol | - | 1123318.3.672_56.peg | -
4-Hydroxybenzyl Ketoprofen Glucuronide beta-glucuronidase | 4-Hydroxybenzyl Ketoprofen Glucuronide + Water => 4-Hydroxybenzyl Ketoprofen + D-glucuronate + proton | cytosol | - | 1123318.3.672_56.peg | -
4-Hydroxy Levamisole Glucuronide beta-glucuronidase | 4-Hydroxy Levamisole Glucuronide + Water => 4-Hydroxy Levamisole (M1) + D-glucuronate | cytosol | - | 1123318.3.672_56.peg | -
4-Hydroxymethamphetamine Glucuronide beta-glucuronidase | 4-Hydroxymethamphetamine Glucuronide + Water => 4-Hydroxymethamphetamine + D-glucuronate + proton | cytosol | - | 1123318.3.672_56.peg | -
4-Hydroxypropranolol Glucuronide beta-glucuronidase | 4-Hydroxypropranolol Glucuronide + Water => 4-Hydroxypropanolol + D-glucuronate | cytosol | - | 1123318.3.672_56.peg | -
4-Hydroxy Triazolam Glucuronide beta-glucuronidase | 4-Hydroxy Triazolam Glucuronide + Water => 4-Hydroxytriazolam + D-glucuronate | cytosol | - | 1123318.3.672_56.peg | -
4-Hydroxyvoriconazole Glucuronide beta-glucuronidase | 4-Hydroxyvoriconazole Glucuronide + Water => 4-Hydroxyvoriconazole + D-glucuronate + proton | cytosol | - | 1123318.3.672_56.peg | -
5-hydroxy-fluvastatin-glucuronide beta-glucuronidase | 5-hydroxy-fluvastatin-glucuronide + Water => 5-hydroxy-fluvastatin + D-glucuronate | cytosol | - | 1123318.3.672_56.peg | -
5-Hydroxy-Sulfapyridine-O-Glucuronide beta-glucuronidase | 5-Hydroxy-Sulfapyridine-O-Glucuronide + Water => 5-Hydroxy-Sulfapyridine + D-glucuronate + proton | cytosol | - | 1123318.3.672_56.peg | -
6-beta-OH-gliclazide-glucuronide beta-glucuronidase | 6-beta-OH-gliclazide-glucuronide + Water => 6-beta-OH-gliclazide + D-glucuronate | cytosol | - | 1123318.3.672_56.peg | -
6-hydroxy-fluvastatin-glucuronide beta-glucuronidase | 6-hydroxy-fluvastatin-glucuronide + Water => 6-hydroxy-fluvastatin + D-glucuronate | cytosol | - | 1123318.3.672_56.peg | -
7-beta-OH-gliclazide beta-glucuronidase | 7-beta-OH-gliclazide-glucuronide + Water => 7-beta-OH-gliclazide + D-glucuronate | cytosol | - | 1123318.3.672_56.peg | -
7-hydroxy-Efavirenz Glucuronide beta-glucuronidase | 7-hydroxy-Efavirenz Glucuronide + Water => 7-hydroxy-Efavirenz + D-glucuronate + proton | cytosol | - | 1123318.3.672_56.peg | -
8 14-Dihydroxyefavirenz Glucuronide beta-glucuronidase | 8,14-Dihydroxyefavirenz Glucuronide + Water => 8,14-Dihydroxyefavirenz + D-glucuronate + proton | cytosol | - | 1123318.3.672_56.peg | -
8-hydroxy-Efavirenz Glucuronide beta-glucuronidase | 8-hydroxy-Efavirenz Glucuronide + Water => 8-hydroxy-Efavirenz + D-glucuronate + proton | cytosol | - | 1123318.3.672_56.peg | -
Acetaminophen glucuronide beta-glucuronidase | Acetaminophen glucuronide + Water => acetaminophen/ paracetamol + D-glucuronate | cytosol | - | 1123318.3.672_56.peg | -
Acetaminophen Glucuronide beta-glucuronidase | Acetaminophen Glucuronide + Water => acetaminophen/ paracetamol + D-glucuronate | cytosol | - | 1123318.3.672_56.peg | -
Acetyl 4-Aminobenzoylglycine Glucuronide beta-glucuronidase | Acetyl 4-Aminobenzoylglycine Glucuronide + Water => Acetyl 4-Aminobenzoylglycine + D-glucuronate | cytosol | - | 1123318.3.672_56.peg | -
4-Hydroxyalprazolam Glucuronide beta-glucuronidase | 4-Hydroxyalprazolam Glucuronide + Water => 4-Hydroxyalprazolam + D-glucuronate | cytosol | - | 1123318.3.672_56.peg | -
Alpha-Hydroxyalprazolam Glucuronide beta-glucuronidase | Alpha-Hydroxyalprazolam Glucuronide + Water => Alpha-Hydroxyalprazolam + D-glucuronate | cytosol | - | 1123318.3.672_56.peg | -
Desmethylalfentanil Glucuronide (AM14 Glucuronide) beta-glucuronidase | Desmethylalfentanil Glucuronide (AM14 Glucuronide) + Water => Desmethylalfentanil (AM14) + D-glucuronate + proton | cytosol | - | 1123318.3.672_56.peg | -
AM1c-glucuronide (cyclosporine) beta-glucuronidase | AM1c-glucuronide (cyclosporine) + Water => AM1c (cyclosporine) + D-glucuronate | cytosol | - | 1123318.3.672_56.peg | -
N-(4-Hydroxyphenyl)Propanamide Glucuronide (AM5 Glucuronide) beta-glucuronidase | N-(4-Hydroxyphenyl)Propanamide Glucuronide (AM5 Glucuronide) + Water => N-(4-Hydroxyphenyl)Propanamide (AM5) + D-glucuronate + proton | cytosol | - | 1123318.3.672_56.peg | -
Desmethylnoralfentanil Glucuronide (AM6 Glucuronide) beta-glucuronidase | Desmethylnoralfentanil Glucuronide (AM6 Glucuronide) + Water => Desmethylnoralfentanil (AM6) + D-glucuronate + proton | cytosol | - | 1123318.3.672_56.peg | -
Carboxylamiodarone Glucuronide (M19) beta-glucuronidase | Carboxylamiodarone Glucuronide (M19) + Water => Carboxylamiodarone (M12) + D-glucuronate + proton | cytosol | - | 1123318.3.672_56.peg | -
Amiodarone Glucuronide (M16) beta-glucuronidase | Amiodarone Glucuronide (M16) + Water => Amiodarone + D-glucuronate + proton | cytosol | - | 1123318.3.672_56.peg | -
Amantadine M6 Glucuronide beta-glucuronidase | Amantadine M6 Glucuronide + Water => Oxidation Product Of M3 M6 + D-glucuronate | cytosol | - | 1123318.3.672_56.peg | -
4-Aminobenzoylglycine Glucuronide beta-glucuronidase | 4-Aminobenzoylglycine Glucuronide + Water => 4-Aminobenzoylglycine + D-glucuronate | cytosol | - | 1123318.3.672_56.peg | -
atorvastatin-acyl-glucuronide / G2 beta-glucuronidase | atorvastatin-acyl-glucuronide / G2 => atorvastatin-lactone + D-glucuronate | cytosol | - | 1123318.3.672_56.peg | -
atorvastatin-ether-glucuronide -G1 beta-glucuronidase | atorvastatin-ether-glucuronide -G1 + 2 Water => atorvastatin-acid + 2 D-glucuronate | cytosol | - | 1123318.3.672_56.peg | -
atorvastatin-lactone-ether-glucuronide / G3 beta-glucuronidase | atorvastatin-lactone-ether-glucuronide / G3 + Water => atorvastatin-lactone + D-glucuronate | cytosol | - | 1123318.3.672_56.peg | -
Bis-(P-Hydroxy-Phenyl)-Pyridyl-2-Methane Glucuronide beta-glucuronidase | Bis-(P-Hydroxy-Phenyl)-Pyridyl-2-Methane Glucuronide + Water => (Bis-(P-Hydroxyphenyl)-Pyridyl-2-Methane + D-glucuronate + proton | cytosol | - | 1123318.3.672_56.peg | -
BILR M10 beta-glucuronidase | BILR M10 + Water => BILR 355 + D-glucuronate + proton | cytosol | - | 1123318.3.672_56.peg | -
BILR M12 beta-glucuronidase | BILR M12 + Water => BILR M7 + D-glucuronate + proton | cytosol | - | 1123318.3.672_56.peg | -
BILR M15 beta-glucuronidase | BILR M15 + Water => BILR M14 + D-glucuronate + proton | cytosol | - | 1123318.3.672_56.peg | -
BILR M16 beta-glucuronidase | BILR M16 + Water => BILR 355 + D-glucuronate + proton | cytosol | - | 1123318.3.672_56.peg | -
Bosentan Glucuronide beta-glucuronidase | Bosentan Glucuronide + Water => Bosentan + D-glucuronate + proton | cytosol | - | 1123318.3.672_56.peg | -
Benzoic Acid Glucuronide beta-glucuronidase | Benzoic Acid Glucuronide + Water => benzoate + D-glucuronate + proton | cytosol | - | 1123318.3.672_56.peg | -
S-carboxy ibuprofen beta-glucuronidase | S-carboxy ibuprofen glucuronide + Water => S-carboxy ibuprofen + D-glucuronate + proton | cytosol | - | 1123318.3.672_56.peg | -
Carbamazepine Glucuronide beta-glucuronidase | Carbamazepine Glucuronide + Water => Carbamazepine + D-glucuronate | cytosol | - | 1123318.3.672_56.peg | -
CD6168 Glucuronide beta-glucuronidase | CD6168 Glucuronide + Water => CD6168 + D-glucuronate + 2 proton | cytosol | - | 1123318.3.672_56.peg | -
Chloramphenicol 3-Glucuronide beta-glucuronidase | Chloramphenicol 3-Glucuronide + Water => Chloramphenicol + D-glucuronate | cytosol | - | 1123318.3.672_56.peg | -
Chloramphenicol Microbiota nitroreduction | Chloramphenicol + proton + Nicotinamide adenine dinucleotide phosphate - reduced <=> Water + Nicotinamide adenine dinucleotide phosphate + Nitrosochloramphenicol | cytosol | - | 1123318.3.997.peg | -
Carboxycelecoxib Glucuronide beta-glucuronidase | Carboxycelecoxib Glucuronide + Water => Carboxycelecoxib + D-glucuronate + proton | cytosol | - | 1123318.3.672_56.peg | -
Celecoxib Glucuronide beta-glucuronidase | Celecoxib Glucuronide + Water => Celecoxib + D-glucuronate | cytosol | - | 1123318.3.672_56.peg | -
Clopidogrel Acyl-Beta-D-Glucuronide beta-glucuronidase | Clopidogrel Acyl-Beta-D-Glucuronide + Water => Clopidogrel Carboxylic Acid + D-glucuronate | cytosol | - | 1123318.3.672_56.peg | -
cerivastatin-M1-glucuronide beta-glucuronidase | cerivastatin-M1-glucuronide + Water => cerivastatin-M1 + D-glucuronate | cytosol | - | 1123318.3.672_56.peg | -
cerivastatin-M23-glucuronide beta-glucuronidase | cerivastatin-M23-glucuronide + Water => cerivastatin-M23 + D-glucuronate | cytosol | - | 1123318.3.672_56.peg | -
Clonazepam Microbiota nitroreduction | Clonazepam + 3 proton + 3 Nicotinamide adenine dinucleotide phosphate - reduced <=> 7-Aminoclonazepam + 2 Water + 3 Nicotinamide adenine dinucleotide phosphate | cytosol | - | 1123318.3.997.peg | -
Deaminated Amiodarone Glucuronide (M14) beta-glucuronidase | Deaminated Amiodarone Glucuronide (M14) + Water => Deaminated Amiodarone (M5) + D-glucuronate | cytosol | - | 1123318.3.672_56.peg | -
Diclofenac Acyl Glucuronide beta-glucuronidase | Diclofenac Acyl Glucuronide + Water => Diclofenac + D-glucuronate + proton | cytosol | - | 1123318.3.672_56.peg | -
Di-N-Desethylamiodarone Glucuronide Conjugate (DDEA_Glc) beta-glucuronidase | Di-N-Desethylamiodarone Glucuronide Conjugate (DDEA_Glc) + Water => Di-N-Desethylamiodarone (DDEA) + D-glucuronate | cytosol | - | 1123318.3.672_56.peg | -
Desmethylastemozole Glucuronide beta-glucuronidase | Desmethylastemozole Glucuronide + Water => Desmethylastemizole + D-glucuronate | cytosol | - | 1123318.3.672_56.peg | -
Cytidine Deaminase (Gemcitabine) | Gemcitabine + Water + proton => 2,2-Difluorodeoxyuridine + Ammonium | cytosol | - | 1123318.3.59.peg | -
Digoxin 16-Glucuronide beta-glucuronidase | Digoxin 16-Glucuronide + Water => Digoxin + D-glucuronate + proton | cytosol | - | 1123318.3.672_56.peg | -
Deleobuvir Glucuronide beta-glucuronidase | Deleobuvir Glucuronide + Water => Deleobuvir + D-glucuronate + 2 proton | cytosol | - | 1123318.3.672_56.peg | -
Donepezil Metabolite M11 beta-glucuronidase | Donepezil Metabolite M11 + Water => 6-O-Desmethyldonepezil + D-glucuronate | cytosol | - | 1123318.3.672_56.peg | -
Donepezil Metabolite M12 beta-glucuronidase | Donepezil Metabolite M12 + Water => 5-O-Desmethyl Donepezil + D-glucuronate | cytosol | - | 1123318.3.672_56.peg | -
Donepezil Metabolite M13 beta-glucuronidase | Donepezil Metabolite M13 + Water => Donepezil Metabolite M9 + D-glucuronate | cytosol | - | 1123318.3.672_56.peg | -
Donepezil Metabolite M14 beta-glucuronidase | Donepezil Metabolite M14 + Water => Donepezil Metabolite M9 + D-glucuronate | cytosol | - | 1123318.3.672_56.peg | -
Etravarine Dihydroxylated Glucuronide beta-glucuronidase | Etravarine Dihydroxylated Glucuronide + Water => Etravarine Dihydroxylated (M4, M5, M6) + D-glucuronate + proton | cytosol | - | 1123318.3.672_56.peg | -
Dihydroxyvoriconazole Glucuronide beta-glucuronidase | Dihydroxyvoriconazole Glucuronide + Water => Dihydroxyvoriconazole + D-glucuronate + proton | cytosol | - | 1123318.3.672_56.peg | -
Dextrorphan O-Glucuronide beta-glucuronidase | Dextrorphan O-Glucuronide + Water => Dextrorphan + D-glucuronate + proton | cytosol | - | 1123318.3.672_56.peg | -
Efavirenz Glucuronide beta-glucuronidase | Efavirenz Glucuronide + Water => Efavirenz + D-glucuronate + proton | cytosol | - | 1123318.3.672_56.peg | -
Eltrombopag Glucuronide (M2) beta-glucuronidase | Eltrombopag Glucuronide (M2) + Water => Eltrombopag + D-glucuronate + proton | cytosol | - | 1123318.3.672_56.peg | -
Eltrombopag M4 (Glucuronide Conjugate) beta-glucuronidase | Eltrombopag M4 (Glucuronide Conjugate) + Water => D-glucuronate + proton + Sb_Y (Intermediate Of M4) | cytosol | - | 1123318.3.672_56.peg | -
Estradiol-17-glucuronide beta-glucuronidase | 17beta-estradiol 3-glucosiduronic acid + Water => Estradiol c + D-glucuronate + proton | cytosol | - | 1123318.3.672_56.peg | -
Estriol-16-glucuronide beta-glucuronidase | 16-Glucuronide-estriol + Water => Estriol c + D-glucuronate + proton | cytosol | - | 1123318.3.672_56.peg | -
Estrone-3-glucuronide beta-glucuronidase | estrone 3-glucosiduronic acid + Water => Estrone cytosol + D-glucuronate + proton | cytosol | - | 1123318.3.672_56.peg | -
Ezetimibe Glucuronide beta-glucuronidase | Ezetimibe Glucuronide + Water => Ezetimibe + D-glucuronate | cytosol | - | 1123318.3.672_56.peg | -
fluvstatin-glucuronide beta-glucuronidase | fluvstatin-glucuronide + Water => fluvastatin + D-glucuronate | cytosol | - | 1123318.3.672_56.peg | -
des-isopropyl-dihydro-fluvastatin-tetranor-glucuronide beta-glucuronidase | des-isopropyl-dihydro-fluvastatin-tetranor-glucuronide + Water => des-isopropyl-dihydro-fluvastatin-tetranor + D-glucuronate | cytosol | - | 1123318.3.672_56.peg | -
B-Galactosidase (Lactulose), Extracellular | Water + Lactulose => D-Fructose + D-Galactose | extracellular space | - | 1123318.3.798_8.peg | -
Galantamine Glucuronide beta-glucuronidase | Galantamine Glucuronide + Water => D-glucuronate + Galantamine | cytosol | - | 1123318.3.672_56.peg | -
Gemfibrozil 1-O-Beta-Glucuronide beta-glucuronidase | Gemfibrozil 1-O-Beta-Glucuronide + Water => D-glucuronate + Gemfibrozil + proton | cytosol | - | 1123318.3.672_56.peg | -
M3 Glucuronide beta-glucuronidase | M3 Glucuronide + Water => D-glucuronate + Gemfibrozil M3 (Benzoic Acid Metabolite) + proton | cytosol | - | 1123318.3.672_56.peg | -
M2 Glucuronide beta-glucuronidase | M2 Glucuronide + Water => D-glucuronate + Gemfibrozil M2 (Benzyl Alcohol Metabolite) + proton | cytosol | - | 1123318.3.672_56.peg | -
M1 Glucuronide beta-glucuronidase | M1 Glucuronide + Water => D-glucuronate + Gemfibrozil M1 (4-Ring Hydroxylated Metabolite) + proton | cytosol | - | 1123318.3.672_56.peg | -
glucuronide-thiomethyl-acetaminophen conjugate beta-glucuronidase | glucuronide-thiomethyl-acetaminophen conjugate + Water => D-glucuronate + thiomethyl-conjugate-acetaminophen | cytosol | - | 1123318.3.672_56.peg | -
Hesperetin 3 7-Diglucuronide beta-glucuronidase | Water + Hesperetin 3,7-Diglucuronide => D-glucuronate + Hesperetin 7-O-Glucuronide (Aglycone Of Hesperidin) | cytosol | - | 1123318.3.672_56.peg | -
Hesperetin 7-O-Glucuronide (Aglycone Of Hesperidin) beta-glucuronidase | Water + Hesperetin 7-O-Glucuronide (Aglycone Of Hesperidin) => D-glucuronate + Hesperetin | cytosol | - | 1123318.3.672_56.peg | -
Hesperetin 3 7-Diglucuronide beta-glucuronidase | Water + Hesperetin 3,7-Diglucuronide => D-glucuronate + Hesperetin 3-O-Glucuronide (Aglycone Of Hesperidin) | cytosol | - | 1123318.3.672_56.peg | -
Hesperetin 3-O-Glucuronide (Aglycone Of Hesperidin) beta-glucuronidase | Water + Hesperetin 3-O-Glucuronide (Aglycone Of Hesperidin) => D-glucuronate + Hesperetin | cytosol | - | 1123318.3.672_56.peg | -
Hesperetin 3-O-Glucuronide 7-Sulfate beta-glucuronidase | Water + Hesperetin 3-O-Glucuronide 7-Sulfate => D-glucuronate + proton + Hesperetin 7-O-Sulfate | cytosol | - | 1123318.3.672_56.peg | -
Hesperetin 7-O-Glucuronide 3-Sulfate beta-glucuronidase | Water + Hesperetin 7-O-Glucuronide 3-Sulfate => D-glucuronate + proton + Hesperetin 3-O-Sulfate | cytosol | - | 1123318.3.672_56.peg | -
ibuprofen acyl glucuronide beta-glucuronidase | Water + ibuprofen acyl glucuronide => D-glucuronate + proton + ibuprofen-S | cytosol | - | 1123318.3.672_56.peg | -
Indomethacin Glucuronide beta-glucuronidase | Water + Indomethacin Glucuronide => D-glucuronate + proton + Indomethacin | cytosol | - | 1123318.3.672_56.peg | -
Indanyl Glucuronide M1 beta-glucuronidase | Water + Indanyl Glucuronide M1 => D-glucuronate + proton + Indinavir | cytosol | - | 1123318.3.672_56.peg | -
Isosorbide 5-Mononitrate 2-Beta-D-Glucuronide beta-glucuronidase | Water + Isosorbide 5-Mononitrate 2-Beta-D-Glucuronide => D-glucuronate + Isosorbide 5-Mononitrate | cytosol | - | 1123318.3.672_56.peg | -
Ketoprofen Glucuronide beta-glucuronidase | Water + Ketoprofen Glucuronide => D-glucuronate + proton + Ketoprofen (2-(3-Benzoylphenyl)Propionic Acid) | cytosol | - | 1123318.3.672_56.peg | -
Losartan-N1-glucuronide beta-glucuronidase | Water + Losartan-N1-glucuronide => D-glucuronate + proton + Losartan | cytosol | - | 1123318.3.672_56.peg | -
Losartan-M4 (glucuronide derivative) beta-glucuronidase | Water + Losartan-M4 (glucuronide derivative) => D-glucuronate + proton + Losartan-E3174/ losartan-M6 | cytosol | - | 1123318.3.672_56.peg | -
Losartan-N2-glucuronide / Losartan-M7 beta-glucuronidase | Water + Losartan-N2-glucuronide / Losartan-M7 => D-glucuronate + proton + Losartan | cytosol | - | 1123318.3.672_56.peg | -
Midazolam-glucuronide beta-glucuronidase | Water + Midazolam-Glucuronide => D-glucuronate + proton + Midazolam | cytosol | - | 1123318.3.672_56.peg | -
Midazolam Glucuronide beta-glucuronidase | Water + Midazolam Glucuronide => D-glucuronate + Midazolam | cytosol | - | 1123318.3.672_56.peg | -
Misonidazole Glucuronide beta-glucuronidase | Water + Misonidazole Glucuronide => D-glucuronate + Misonidazole | cytosol | - | 1123318.3.672_56.peg | -
Morphine 3-Glucuronide beta-glucuronidase | Water + Morphine 3-Glucuronide => D-glucuronate + proton + Morphine | cytosol | - | 1123318.3.672_56.peg | -
Morphine 6-Glucuronide beta-glucuronidase | Water + Morphine 6-Glucuronide => D-glucuronate + proton + Morphine | cytosol | - | 1123318.3.672_56.peg | -
Metronidazole Beta-D-Glucuronide beta-glucuronidase | Water + Metronidazole Beta-D-Glucuronide => D-glucuronate + Metronidazole | cytosol | - | 1123318.3.672_56.peg | -
Nisoldipine (M5) Glucuronide beta-glucuronidase | Water + Nisoldipine (M5) Glucuronide => D-glucuronate + proton + Nisoldipine (M5) | cytosol | - | 1123318.3.672_56.peg | -
Norverapamil Glucuronide beta-glucuronidase | Water + proton + Norverapamil Glucuronide => D-glucuronate + Norverapamil | cytosol | - | 1123318.3.672_56.peg | -
Nitrazepam Microbiota nitroreduction | 3 proton + 3 Nicotinamide adenine dinucleotide phosphate - reduced + Nitrazepam, Benzalin, Neozepam <=> 7-Amino Nitrozepam + 2 Water + 3 Nicotinamide adenine dinucleotide phosphate | cytosol | - | 1123318.3.997.peg | -
N-Hydroxylated Phenacetin Glucuronide beta-glucuronidase | N-Hydroxylated Phenacetin Glucuronide + Water => N-Hydroxylated Phenacetin + D-glucuronate | cytosol | - | 1123318.3.672_56.peg | -
O-Desmethylepigalantamine Glucuronide beta-glucuronidase | Water + O-Desmethylepigalantamine Glucuronide => D-glucuronate + O-Desmethylepigalantamine | cytosol | - | 1123318.3.672_56.peg | -
O-Desmethylgalantamine Glucuronide beta-glucuronidase | Water + O-Desmethylgalantamine Glucuronide => D-glucuronate + O-Desmethylgalantamine | cytosol | - | 1123318.3.672_56.peg | -
Etravarine Monohydroxylated Glucuronide (M7) beta-glucuronidase | Water + Etravarine Monohydroxylated Glucuronide (M7) => D-glucuronate + proton + Etravarine Monohydroxylated (M1, M2, M3) | cytosol | - | 1123318.3.672_56.peg | -
Phenobarbital O-Glucuronide beta-glucuronidase | Water + Phenobarbital O-Glucuronide => D-glucuronate + P-Hydroxyphenobarbital | cytosol | - | 1123318.3.672_56.peg | -
3-(3-Hydroxyphenyl)Propionate Glucuronide beta-glucuronidase | Water + 3-(3-Hydroxyphenyl)Propionate Glucuronide => D-glucuronate + p-hydroxyphenylpropionic acid | cytosol | - | 1123318.3.672_56.peg | -
Phenacetin Glucuronide beta-glucuronidase | Water + Phenacetin Glucuronide => N-Hydroxylated Phenacetin + D-glucuronate | cytosol | - | 1123318.3.672_56.peg | -
Probenecid Acyl Beta-D-Glucuronide beta-glucuronidase | Water + Probenecid Acyl Beta-D-Glucuronide => D-glucuronate + proton + Probenecid | cytosol | - | 1123318.3.672_56.peg | -
Prontosil Glucuronide beta-glucuronidase | Water + Prontosil Glucuronide => D-glucuronate + Prontosil | cytosol | - | 1123318.3.672_56.peg | -
Propranolol Glucuronide beta-glucuronidase | Water + Propranolol Glucuronide => D-glucuronate + Propranolol | cytosol | - | 1123318.3.672_56.peg | -
Paroxetine Mii Glucuronide beta-glucuronidase | Water + Paroxetine Mii Glucuronide => D-glucuronate + proton + Paroxetine Mii | cytosol | - | 1123318.3.672_56.peg | -
Paroxetine Mi Glucuronide beta-glucuronidase | Water + Paroxetine Mi Glucuronide => D-glucuronate + proton + Paroxetine Mi | cytosol | - | 1123318.3.672_56.peg | -
pitavastatin-glucuronide beta-glucuronidase | 2 Water + pitavastatin-glucuronide => 2 D-glucuronate + 2 proton + pitavastatin | cytosol | - | 1123318.3.672_56.peg | -
pravastatin glucuronide beta-glucuronidase | Water + pravastatin glucuronide => D-glucuronate + pravastatin | cytosol | - | 1123318.3.672_56.peg | -
Lactam N-Glucuronide Of R406 beta-glucuronidase | Water + Lactam N-Glucuronide Of R406 => D-glucuronate + proton + R406 | cytosol | - | 1123318.3.672_56.peg | -
Glucuronide R529 beta-glucuronidase | Water + Glucuronide R529 => D-glucuronate + proton + R529 | cytosol | - | 1123318.3.672_56.peg | -
Regorafenib-glucuronide beta-glucuronidase | Water + regorafenib-N-ß-glucuronide => D-glucuronate + proton + Regorafenib | cytosol | - | 1123318.3.672_56.peg | -
Repaglinide Acyl-Beta-D-Glucuronide beta-glucuronidase | Water + Repaglinide Acyl-Beta-D-Glucuronide => D-glucuronate + proton + Repaglinide | cytosol | - | 1123318.3.672_56.peg | -
SKF 104557 Carbamyl Glucuronide beta-glucuronidase | Water + SKF 104557 Carbamyl Glucuronide => Carbon dioxide + D-glucuronate + proton + SKF 104557 (N-Despropyl Ropinirole) | cytosol | - | 1123318.3.672_56.peg | -
SKF 96990 Glucuronide beta-glucuronidase | Water + SKF 96990 Glucuronide => D-glucuronate + SKF 96990 | cytosol | - | 1123318.3.672_56.peg | -
SKF 89124 Glucuronide beta-glucuronidase | Water + SKF 89124 Glucuronide => D-glucuronate + Hydroxy Ropinirole | cytosol | - | 1123318.3.672_56.peg | -
rosuvastatin-glucuronide beta-glucuronidase | 2 Water + rosuvastatin-glucuronide => 2 D-glucuronate + 2 proton + rosuvastatin | cytosol | - | 1123318.3.672_56.peg | -
R-6-Hydroxywarfarin Glucuronate beta-glucuronidase | R-6-Hydroxywarfarin Glucuronate + Water => R-6-Hydroxywarfarin + D-glucuronate + 2 proton | cytosol | - | 1123318.3.672_56.peg | -
R-7-Hydroxy Warfarin Glucuronate beta-glucuronidase | R-7-Hydroxy Warfarin Glucuronate + Water => R-7-Hydroxywarfarin + D-glucuronate + 2 proton | cytosol | - | 1123318.3.672_56.peg | -
R-8-Hydroxywarfarin Glucuronate beta-glucuronidase | R-8-Hydroxywarfarin Glucuronate + Water => R-8-Hydroxywarfarin + D-glucuronate + 2 proton | cytosol | - | 1123318.3.672_56.peg | -
SCH 488128 beta-glucuronidase | Water + SCH 488128 => Ezetimibe + D-glucuronate | cytosol | - | 1123318.3.672_56.peg | -
SCH 57871 Glucuronide beta-glucuronidase | Water + SCH 57871 Glucuronide => D-glucuronate + SCH 57871 | cytosol | - | 1123318.3.672_56.peg | -
Nw 1689 Acyl Glucuronide beta-glucuronidase | Water + Nw 1689 Acyl Glucuronide => D-glucuronate + proton + Nw 1689 (N-Dealkylated Safinamide) | cytosol | - | 1123318.3.672_56.peg | -
Sulfathiazole Glucuronide beta-glucuronidase | Water + Sulfathiazole Glucuronide => D-glucuronate + Sulfathiazole | cytosol | - | 1123318.3.672_56.peg | -
simvastatin-acyl-glucuronide beta-glucuronidase | Water + simvastatin-acyl-glucuronide => D-glucuronate + proton + simvastatin dihydroxy acid form | cytosol | - | 1123318.3.672_56.peg | -
2-Sulfamoylacetylphenol Glucuronide beta-glucuronidase | Water + 2-Sulfamoylacetylphenol Glucuronide => D-glucuronate + proton + 2-Sulfamoylacetylphenol | cytosol | - | 1123318.3.672_56.peg | -
SN38 glucuronide beta-glucuronidase | Water + SN38 glucuronide => D-glucuronate + proton + SN-38 | cytosol | - | 1123318.3.672_56.peg | -
Sulfinpyrazone Glucuronide beta-glucuronidase | Water + Sulfinpyrazone Glucuronide => D-glucuronate + Sulfinpyrazone | cytosol | - | 1123318.3.672_56.peg | -
Sulfinpyrazone Sulfone Glucuronide beta-glucuronidase | Water + Sulfinpyrazone Sulfone Glucuronide => D-glucuronate + Sulfinpyrazone Sulfone | cytosol | - | 1123318.3.672_56.peg | -
Sitagliptin M3 (Ether Glucuronide Conjugate Of A Hydroxylated Derivative) beta-glucuronidase | Water + Sitagliptin M3 (Ether Glucuronide Conjugate Of A Hydroxylated Derivative) => D-glucuronate + Sitagliptin | cytosol | - | 1123318.3.672_56.peg | -
Sitagliptin M4 (N-Carbomyl Glucuronide Conjugate) beta-glucuronidase | Water + proton + Sitagliptin M4 (N-Carbomyl Glucuronide Conjugate) => Carbon dioxide + D-glucuronate + Sitagliptin | cytosol | - | 1123318.3.672_56.peg | -
S-4-Hydroxywarfarin Glucuronate beta-glucuronidase | S-4-Hydroxywarfarin Glucuronate + Water => S-4-Hydroxywarfarin + D-glucuronate + 2 proton | cytosol | - | 1123318.3.672_56.peg | -
S-6-Hydroxywarfarin Glucuronate beta-glucuronidase | S-6-Hydroxywarfarin Glucuronate + Water => S-6-Hydroxywarfarin + D-glucuronate + 2 proton | cytosol | - | 1123318.3.672_56.peg | -
N-(2-Methyl-3-Chlorophenyl)-Anthranilic Acid beta-glucuronidase | Water + N-(2-Methyl-3-Chlorophenyl)-Anthranilic Acid => D-glucuronate + proton + Tolfenamic Acid | cytosol | - | 1123318.3.672_56.peg | -
Troglitazone Glucuronide beta-glucuronidase | Water + Troglitazone Glucuronide => D-glucuronate + Troglitazone | cytosol | - | 1123318.3.672_56.peg | -
N-(2-Hydroxymethyl-3-Chlorophenyl)-Anthranilic Acid beta-glucuronidase | Water + N-(2-Hydroxymethyl-3-Chlorophenyl)-Anthranilic Acid => D-glucuronate + proton + Tolfenamic Acid 2 | cytosol | - | 1123318.3.672_56.peg | -
N-(2-Hydroxymethyl-3-Chloro-4-Hydroxyphenyl)-Anthranilic Acid beta-glucuronidase | Water + N-(2-Hydroxymethyl-3-Chloro-4-Hydroxyphenyl)-Anthranilic Acid => D-glucuronate + proton + Tolfenamic Acid 2A | cytosol | - | 1123318.3.672_56.peg | -
N-(2-Formyl-3-Chlorophenyl) Anthranilic Acid beta-glucuronidase | Water + N-(2-Formyl-3-Chlorophenyl) Anthranilic Acid => D-glucuronate + proton + Tolfenamic Acid 3 | cytosol | - | 1123318.3.672_56.peg | -
Tolfenamic Acid M4A beta-glucuronidase | Water + Tolfenamic Acid M4A => D-glucuronate + proton + Tolfenamic Acid 1A | cytosol | - | 1123318.3.672_56.peg | -
N-(2-Methyl-3- Chloro-4-Hydroxyphenyl)-Anthranilic Acid beta-glucuronidase | Water + N-(2-Methyl-3- Chloro-4-Hydroxyphenyl)-Anthranilic Acid => D-glucuronate + proton + Tolfenamic Acid 1A | cytosol | - | 1123318.3.672_56.peg | -
Tolfenamic Acid M5A beta-glucuronidase | Water + Tolfenamic Acid M5A => D-glucuronate + Tolfenamic Acid 1B | cytosol | - | 1123318.3.672_56.peg | -
Tolfenamic Acid M5B beta-glucuronidase | Water + Tolfenamic Acid M5B => D-glucuronate + N-(2-Methyl-3-Chloro-5-Hydroxyphenyl)-Anthranilic Acid | cytosol | - | 1123318.3.672_56.peg | -
N-(2-Methyl-3-Chloro-5-Hydroxyphenyl)-Anthranilic Acid beta-glucuronidase | Water + N-(2-Methyl-3-Chloro-5-Hydroxyphenyl)-Anthranilic Acid => D-glucuronate + proton + Tolfenamic Acid 1B | cytosol | - | 1123318.3.672_56.peg | -
N-(2-Carboxy-3-Chlorophenyl)-Anthranilic Acid beta-glucuronidase | Water + N-(2-Carboxy-3-Chlorophenyl)-Anthranilic Acid => D-glucuronate + proton + Tolfenamic Acid 4 | cytosol | - | 1123318.3.672_56.peg | -
N-(2-Methyl-3-Chloro-4-Metoxyphenyl)-Anthranilic Acid beta-glucuronidase | Water + N-(2-Methyl-3-Chloro-4-Metoxyphenyl)-Anthranilic Acid => D-glucuronate + proton + Tolfenamic Acid 1X | cytosol | - | 1123318.3.672_56.peg | -
Telmisartan Glucuronide beta-glucuronidase | Water + Telmisartan Glucuronide => D-glucuronate + proton + Telmisartan | cytosol | - | 1123318.3.672_56.peg | -
Tolcapone N-Acetyl Amino Glucuronide beta-glucuronidase | Water + Tolcapone N-Acetyl Amino Glucuronide => D-glucuronate + Tolcapone N-Acetyl Amino Metabolite | cytosol | - | 1123318.3.672_56.peg | -
Tolcapone Amine Glucuronide beta-glucuronidase | Water + Tolcapone Amine Glucuronide => D-glucuronate + Tolcapone Amine Derivative | cytosol | - | 1123318.3.672_56.peg | -
Tolcapone 3-Beta-D-Glucuronide beta-glucuronidase | Water + Tolcapone 3-Beta-D-Glucuronide => D-glucuronate + Tolcapone | cytosol | - | 1123318.3.672_56.peg | -
Tempol 1-O-Glucuronide And 4-O-Glucoside beta-glucuronidase | Water + Tempol 1-O-Glucuronide And 4-O-Glucoside => D-glucuronate + proton + Tempol 4-O-Glucoside | cytosol | - | 1123318.3.672_56.peg | -
Tempol 4-O-Glucuronide beta-glucuronidase | Water + Tempol 4-O-Glucuronide => D-glucuronate + proton + Tempol Hydroxylamine | cytosol | - | 1123318.3.672_56.peg | -
thiomethyl-sulphoxide-acetaminophen-glucuronide beta-glucuronidase | Water + thiomethyl-sulphoxide-acetaminophen-glucuronide => D-glucuronate + thiomethyl-sulphoxide-conjugate-acetaminophen | cytosol | - | 1123318.3.672_56.peg | -
Eltrombopag M3 (Glucuronide Conjugate) beta-glucuronidase | 2 S-Adenosyl-L-homocysteine + Eltrombopag M3 (Glucuronide Conjugate) + 4 proton + 2 Nicotinamide adenine dinucleotide - reduced => 2 S-Adenosyl-L-methionine + D-glucuronate + 2 Nicotinamide adenine dinucleotide + Sb-611855 (Intermediate Of M3) | cytosol | - | 1123318.3.672_56.peg | -
glucuronide-conjugate of 3-methoxy-acetaminophen beta-glucuronidase | S-Adenosyl-L-methionine + glucuronide-conjugate of 3-methoxy-acetaminophen + Water => 3-methoxy-acetaminophen + S-Adenosyl-L-homocysteine + D-glucuronate + proton | cytosol | - | 1123318.3.672_56.peg | -

Genes: 1123318.3.672_56.peg, 1123318.3.997.peg, 1123318.3.59.peg, 1123318.3.798_8.peg